# Alanine, aspartate and glutamate metabolism - Niabella yanshanensis
KEGG pathway nyn00250
Organism: Niabella yanshanensis (Prokaryotes > Bacteria > Bacteroidota > Niabella)
Derived from the reference map by orthology, which does not show that the pathway is active here.
Class: Metabolism > Amino acid metabolism

## Reactions
  L-Glutamate <=> Ammonia + 2-Oxoglutarate. L-Glutamate + NAD+ + H2O <=> 2-Oxoglutarate + Ammonia + NADH + H+ (R00243, EC 1.4.1.3). Catalysed by glutamate dehydrogenase (NAD(P)+): U0035_06475.
  L-Glutamate <=> Ammonia + 2-Oxoglutarate. L-Glutamate + NADP+ + H2O <=> 2-Oxoglutarate + Ammonia + NADPH + H+ (R00248, EC 1.4.1.13, 1.4.1.3, 1.4.1.4). Catalysed by glutamate dehydrogenase (NAD(P)+): U0035_06475; glutamate dehydrogenase (NADP+): gdhA (U0035_19070); glutamate synthase (NADPH) large chain: gltB (U0035_18160); glutamate synthase (NADPH) small chain: U0035_18155.
  L-Glutamine + 2-Oxoglutarate => L-Glutamate. 2 L-Glutamate + NADP+ <=> L-Glutamine + 2-Oxoglutarate + NADPH + H+ (R00114, EC 1.4.1.13). Catalysed by glutamate synthase (NADPH) large chain: gltB; glutamate synthase (NADPH) small chain: U0035_18155.
  L-Glutamate => L-Glutamine. ATP + L-Glutamate + Ammonia <=> ADP + Orthophosphate + L-Glutamine (R00253, EC 6.3.1.2). Catalysed by glutamine synthetase: U0035_20220.
  L-Glutamine => Ammonia + L-Glutamate. L-Glutamine + H2O <=> L-Glutamate + Ammonia (R00256, EC 6.3.5.5). Catalysed by carbamoyl-phosphate synthase large subunit: carB (U0035_14685); carbamoyl-phosphate synthase small subunit: carA (U0035_16800).
  L-Glutamine => Carbamoyl phosphate. 2 ATP + L-Glutamine + HCO3- + H2O <=> 2 ADP + Orthophosphate + L-Glutamate + Carbamoyl phosphate (R00575, EC 6.3.5.5). Catalysed by carbamoyl-phosphate synthase large subunit: carB; carbamoyl-phosphate synthase small subunit: carA.
  2-Oxoglutaramate => 2-Oxoglutarate. 2-Oxoglutaramate + H2O <=> 2-Oxoglutarate + Ammonia (R00269, EC 3.5.1.3). Catalysed by omega-amidase: U0035_13105.
  L-Glutamine => D-Glucosamine 6-phosphate. L-Glutamine + D-Fructose 6-phosphate <=> L-Glutamate + D-Glucosamine 6-phosphate (R00768, EC 2.6.1.16). Catalysed by glutamine---fructose-6-phosphate transaminase (isomerizing): glmS (U0035_04005).
  L-Glutamine => 5-Phosphoribosylamine. 5-Phosphoribosylamine + Diphosphate + L-Glutamate <=> L-Glutamine + 5-Phospho-alpha-D-ribose 1-diphosphate + H2O (R01072, EC 2.4.2.14). Catalysed by amidophosphoribosyltransferase: U0035_14505.
  (S)-1-Pyrroline-5-carboxylate <=> L-Glutamate. (S)-1-Pyrroline-5-carboxylate + NAD+ + 2 H2O <=> L-Glutamate + NADH + H+ (R00707, EC 1.2.1.88). Catalysed by 1-pyrroline-5-carboxylate dehydrogenase: pruA (U0035_07890).
  (S)-1-Pyrroline-5-carboxylate <=> L-Glutamate. (S)-1-Pyrroline-5-carboxylate + NADP+ + 2 H2O <=> L-Glutamate + NADPH + H+ (R00708, EC 1.2.1.88). Catalysed by 1-pyrroline-5-carboxylate dehydrogenase: pruA.
  Pyruvate => L-Alanine. L-Alanine + NAD+ + H2O <=> Pyruvate + Ammonia + NADH + H+ (R00396, EC 1.4.1.1). Catalysed by alanine dehydrogenase: ald (U0035_01440), U0035_16545.
  2-Oxosuccinamate => Oxaloacetate. 2-Oxosuccinamate + H2O <=> Oxaloacetate + Ammonia (R00348, EC 3.5.1.3). Catalysed by omega-amidase: U0035_13105.
  L-Aspartate <=> Oxaloacetate. L-Aspartate + 2-Oxoglutarate <=> Oxaloacetate + L-Glutamate (R00355, EC 2.6.1.1). Catalysed by aspartate aminotransferase: U0035_00630, U0035_03910, U0035_20105.
  L-Aspartate => Oxaloacetate. L-Aspartate + H2O + Oxygen <=> Oxaloacetate + Ammonia + Hydrogen peroxide (R00357, EC 1.4.3.16). Catalysed by L-aspartate oxidase: nadB (U0035_10355).
  L-Asparagine => L-Aspartate. L-Asparagine + H2O <=> L-Aspartate + Ammonia (R00485, EC 3.5.1.1). Catalysed by L-asparaginase: U0035_13010; L-asparaginase / beta-aspartyl-peptidase: U0035_09115.
  L-Aspartate <=> L-Asparagine. ATP + L-Aspartate + L-Glutamine + H2O <=> AMP + Diphosphate + L-Asparagine + L-Glutamate (R00578, EC 6.3.5.4). Catalysed by asparagine synthase (glutamine-hydrolysing): U0035_09770, U0035_19220.
  L-Aspartate => N6-(1,2-Dicarboxyethyl)-AMP. GTP + IMP + L-Aspartate <=> GDP + Orthophosphate + N6-(1,2-Dicarboxyethyl)-AMP (R01135, EC 6.3.4.4). Catalysed by adenylosuccinate synthase: U0035_16020.
  N6-(1,2-Dicarboxyethyl)-AMP => Fumarate. N6-(1,2-Dicarboxyethyl)-AMP <=> Fumarate + AMP (R01083, EC 4.3.2.2). Catalysed by adenylosuccinate lyase: purB (U0035_16880).
  L-Aspartate => N-Carbamoyl-L-aspartate. Carbamoyl phosphate + L-Aspartate <=> Orthophosphate + N-Carbamoyl-L-aspartate (R01397, EC 2.1.3.2). Catalysed by aspartate carbamoyltransferase catalytic subunit: U0035_03015.
  L-Aspartate => N-(L-Arginino)succinate. ATP + L-Citrulline + L-Aspartate <=> AMP + Diphosphate + N-(L-Arginino)succinate (R01954, EC 6.3.4.5). Catalysed by argininosuccinate synthase: U0035_19090.
  N-(L-Arginino)succinate => Fumarate. N-(L-Arginino)succinate <=> Fumarate + L-Arginine (R01086, EC 4.3.2.1). Catalysed by argininosuccinate lyase: argH (U0035_11695).
